ecModel_batch_curated (Yeast-Species-GEMs, ec_Dekkera_bruxellensis_GEM): Biosynthesis of antibiotics (part 1 of 3)
Organism: Brettanomyces bruxellensis
413 reactions and 175 genes.

reaction | equation | compartment | EC | gene rule | PMID
r_0020: 2-deoxy-D-arabino-heptulosonate 7-phosphate synthetase | D-erythrose 4-phosphate + H2O + phosphoenolpyruvate → 7-phospho-2-dehydro-3-deoxy-D-arabino-heptonic acid + phosphate | mitochondrion | 2.5.1.54 | Dekkera_bruxellensis@Seq_293 or Dekkera_bruxellensis@Seq_556 | -
r_0100: acetyl-CoA C-acyltransferase (palmitoyl-CoA) | 3-oxooctadecanoyl-CoA + coenzyme A → acetyl-CoA + palmitoyl-CoA | peroxisome | 2.3.1.16 | A0A3F2Y7V7_DEKBR | -
r_0301: citrate synthase, peroxisomal | acetyl-CoA + H2O + oxaloacetate → citrate + coenzyme A + H+ | peroxisome | 2.3.3.16 | A0A3F2Y8C1_DEKBR | -
r_0101: acetyl-CoA C-acyltransferase (tetracosanoyl-CoA) | 3-oxohexacosanoyl-CoA + coenzyme A → acetyl-CoA + tetracosanoyl-CoA | peroxisome | 2.3.1.16 | A0A3F2Y7V7_DEKBR | -
r_0102: acetyl-CoA C-acyltransferase (myristoyl-CoA) | 3-oxopalmitoyl-CoA + coenzyme A → acetyl-CoA + myristoyl-CoA | peroxisome | 2.3.1.16 | A0A3F2Y7V7_DEKBR | -
r_0105: acetyl-CoA C-acyltransferase (lauroyl-CoA) | 3-oxotetradecanoyl-CoA + coenzyme A → acetyl-CoA + lauroyl-CoA | peroxisome | 2.3.1.16 | A0A3F2Y7V7_DEKBR | -
r_0106: acetyl-CoA C-acyltransferase (octanoyl-CoA) | 3-oxodecanoyl-CoA + coenzyme A → acetyl-CoA + octanoyl-CoA | peroxisome | 2.3.1.16 | A0A3F2Y7V7_DEKBR | -
r_0107: acetyl-CoA C-acyltransferase (decanoyl-CoA) | 3-oxolauroyl-CoA + coenzyme A → acetyl-CoA + decanoyl-CoA | peroxisome | 2.3.1.16 | A0A3F2Y7V7_DEKBR | -
r_0143: adenosine monophosphate deaminase | AMP + H+ + H2O → ammonium + IMP | cytoplasm | 3.5.4.6 | A0A3F2Y7K8_DEKBR | -
r_0570_REV: inosine monophosphate cyclohydrolase (reversible) | H2O + IMP → phosphoribosyl-formamido-carboxamide | cytoplasm | 2.1.2.3, 3.5.4.10 | A0A3F2Y947_DEKBR | -
r_0570: inosine monophosphate cyclohydrolase | phosphoribosyl-formamido-carboxamide → H2O + IMP | cytoplasm | 2.1.2.3, 3.5.4.10 | A0A3F2Y947_DEKBR | -
r_0912_REV: phosphoribosylaminoimidazolecarboxamide formyltransferase (reversible) | phosphoribosyl-formamido-carboxamide + THF → 10-formyl-THF + AICAR | cytoplasm | 2.1.2.3, 3.5.4.10 | A0A3F2Y947_DEKBR | -
r_0499: glycinamide ribotide transformylase | 10-formyl-THF + 5-phospho-ribosyl-glycineamide → 5'-phosphoribosyl-N-formylglycineamide + H+ + THF | cytoplasm | 2.1.2.2 | A0A3F2Y3V4_DEKBR | -
r_0079: 5'-phosphoribosylformyl glycinamidine synthetase | 5'-phosphoribosyl-N-formylglycineamide + ATP + H2O + L-glutamine → 5'-phosphoribosyl-N-formylglycineamidine + ADP + H+ + L-glutamate + phosphate | cytoplasm | 6.3.5.3 | A0A3F2XZD5_DEKBR | -
r_0855: phopshoribosylaminoimidazole synthetase | 5'-phosphoribosyl-N-formylglycineamidine + ATP → 5'-phosphoribosyl-5-aminoimidazole + ADP + 2 H+ + phosphate | cytoplasm | 6.3.3.1, 6.3.4.13 | A0A3F2Y3X8_DEKBR | -
r_0018: 2-aminoadipate transaminase | 2-oxoadipic acid + L-glutamate → 2-oxoglutarate + L-2-aminoadipate | cytoplasm | 2.6.1.39, 2.6.1.57, 2.6.1.7 | A0A3F2Y4N4_DEKBR or Dekkera_bruxellensis@Seq_4663 or A0A3F2YAC1_DEKBR | -
r_0472: glutamate synthase (NADH2) | 2-oxoglutarate + H+ + L-glutamine + NADH → 2 L-glutamate + NAD | cytoplasm | 1.4.1.14 | A0A3F2Y2L1_DEKBR | -
r_0468: glutamate 5-kinase | ATP + L-glutamate → ADP + L-gamma-glutamyl phosphate | cytoplasm | 2.7.2.11 | A0A3F2XWW6_DEKBR | -
r_0473: glutamate-5-semialdehyde dehydrogenase | H+ + L-gamma-glutamyl phosphate + NADPH → L-glutamic 5-semialdehyde + NADP(+) + phosphate | cytoplasm | 1.2.1.41 | A0A3F2Y027_DEKBR | -
r_0173: aldehyde dehydrogenase (acetaldehyde, NADP) | acetaldehyde + H2O + NADP(+) → acetate + 2 H+ + NADPH | cytoplasm | 1.2.1.4 | Dekkera_bruxellensis@Seq_1901 or A0A3F2Y088_DEKBR or Dekkera_bruxellensis@Seq_5334 | -
arm_r_0112: acetyl-CoA synthetase (arm) | acetate + ATP + coenzyme A → pmet_r_0112 | cytoplasm | - | A0A3F2Y0X7_DEKBR or A0A3F2Y4B7_DEKBR | -
r_0112No1: acetyl-CoA synthetase (No1) | pmet_r_0112 + 2.9551e-08 prot_A0A3F2Y0X7 → acetyl-CoA + AMP + diphosphate | cytoplasm | - | A0A3F2Y0X7_DEKBR | -
r_0103: acetyl-CoA C-acetyltransferase | 2 acetyl-CoA → acetoacetyl-CoA + coenzyme A | cytoplasm | 2.3.1.9 | A0A3F2Y8B3_DEKBR | -
r_0559: hydroxymethylglutaryl CoA synthase | acetoacetyl-CoA + acetyl-CoA + H2O → 3-hydroxy-3-methylglutaryl-CoA + coenzyme A + H+ | cytoplasm | 2.3.3.10 | Dekkera_bruxellensis@Seq_1358 | -
r_0558No1: hydroxymethylglutaryl CoA reductase (No1) | 3-hydroxy-3-methylglutaryl-CoA + 2 H+ + 2 NADPH + 0.000191571 prot_A0A3F2XYL4 → (R)-mevalonate + coenzyme A + 2 NADP(+) | cytoplasm | - | A0A3F2XYL4_DEKBR | -
r_0735No1: mevalonate kinase (atp) (No1) | (R)-mevalonate + ATP + 1.8408e-06 prot_A0A3F2Y625 → (R)-5-phosphomevalonic acid + ADP + H+ | cytoplasm | - | A0A3F2Y625_DEKBR | -
r_0904: phosphomevalonate kinase | (R)-5-phosphomevalonic acid + ATP → (R)-5-diphosphomevalonic acid + ADP | cytoplasm | 2.7.4.2 | A0A3F2XXL7_DEKBR | -
r_0739No1: mevalonate pyrophoshate decarboxylase (No1) | (R)-5-diphosphomevalonic acid + ATP + 4.7081e-05 prot_A0A3F2Y705 → ADP + carbon dioxide + isopentenyl diphosphate + phosphate | cytoplasm | - | A0A3F2Y705_DEKBR | -
r_0355: dimethylallyltranstransferase | isopentenyl diphosphate + prenyl diphosphate(3-) → diphosphate + geranyl diphosphate | cytoplasm | 2.5.1.1, 2.5.1.10 | A0A3F2Y724_DEKBR | -
r_0462: geranyltranstransferase | geranyl diphosphate + isopentenyl diphosphate → farnesyl diphosphate + diphosphate | cytoplasm | 2.5.1.1, 2.5.1.10 | A0A3F2Y724_DEKBR | -
r_0373: farnesyltranstransferase | farnesyl diphosphate + isopentenyl diphosphate → geranylgeranyl diphosphate + diphosphate | cytoplasm | 2.5.1.-, 2.5.1.1, 2.5.1.10, 2.5.1.29 | A0A3F2Y0M9_DEKBR | -
r_1012: squalene synthase | 2 farnesyl diphosphate + H+ + NADPH → 2 diphosphate + NADP(+) + squalene | cytoplasm | 2.5.1.21 | A0A3F2Y3S5_DEKBR | -
r_0177: aldehyde dehydrogenase (indole-3-acetaldehyde, NADP) | H2O + indol-3-ylacetaldehyde + NADP(+) → 2 H+ + indole-3-acetate + NADPH | cytoplasm | 1.2.1.4 | Dekkera_bruxellensis@Seq_1901 or A0A3F2Y088_DEKBR or Dekkera_bruxellensis@Seq_5334 | -
r_0234: C-3 sterol dehydrogenase | NADP(+) + zymosterol intermediate 1c → carbon dioxide + H+ + NADPH + zymosterol intermediate 2 | cytoplasm | 1.1.1.170 | Dekkera_bruxellensis@Seq_2680 | -
r_0237: C-3 sterol keto reductase (zymosterol) | H+ + NADPH + zymosterol intermediate 2 → NADP(+) + zymosterol | cytoplasm | 1.1.1.270 | A0A3F2YA36_DEKBR | -
r_0466No1: glucose 6-phosphate dehydrogenase (No1) | D-glucose 6-phosphate + NADP(+) + 7.9365e-08 prot_A0A3F2Y2X8 → 6-O-phosphono-D-glucono-1,5-lactone + H+ + NADPH | cytoplasm | - | A0A3F2Y2X8_DEKBR | -
r_0091: 6-phosphogluconolactonase | 6-O-phosphono-D-glucono-1,5-lactone + H2O → 6-phospho-D-gluconate + H+ | cytoplasm | 3.1.1.31 | A0A3F2Y3U6_DEKBR | -
r_0889No1: phosphogluconate dehydrogenase (No1) | 6-phospho-D-gluconate + NADP(+) + 3.8052e-06 prot_A0A3F2Y549 → carbon dioxide + D-ribulose 5-phosphate + NADPH | cytoplasm | - | A0A3F2Y549_DEKBR | -
r_0982: ribose-5-phosphate isomerase | D-ribulose 5-phosphate → ribose-5-phosphate | cytoplasm | 5.3.1.6 | A0A3F2Y2A7_DEKBR | -
r_0916: phosphoribosylpyrophosphate synthetase | ATP + ribose-5-phosphate → AMP + H+ + PRPP | cytoplasm | 2.7.6.1 | (A0A3F2Y452_DEKBR and A0A3F2XZ36_DEKBR) or (A0A3F2Y452_DEKBR and Dekkera_bruxellensis@Seq_574) or (A0A3F2Y452_DEKBR and A0A3F2Y4D9_DEKBR) or (A0A3F2Y4D9_DEKBR and A0A3F2Y9S6_DEKBR) | -
r_0202: anthranilate phosphoribosyltransferase | anthranilate + PRPP → diphosphate + N-(5-phospho-beta-D-ribosyl)anthranilate | cytoplasm | 2.4.2.18 | A0A3F2XXH8_DEKBR | -
r_0913: phosphoribosylanthranilate isomerase | N-(5-phospho-beta-D-ribosyl)anthranilate → 1-(2-carboxyphenylamino)-1-deoxy-D-ribulose 5-phosphate | cytoplasm | 5.3.1.24 | A0A3F2Y3E4_DEKBR | -
r_0566: indole-3-glycerol-phosphate synthase | 1-(2-carboxyphenylamino)-1-deoxy-D-ribulose 5-phosphate + H+ → 1-C-(indol-3-yl)glycerol 3-phosphate + carbon dioxide + H2O | cytoplasm | 4.1.1.48, 4.1.3.27 | Dekkera_bruxellensis@Seq_3300 | -
r_1055No1: tryptophan synthase (indoleglycerol phosphate) (No1) | 1-C-(indol-3-yl)glycerol 3-phosphate + L-serine + 5.7618e-06 prot_A0A3F2Y3U7 → glyceraldehyde 3-phosphate + H2O + L-tryptophan | cytoplasm | - | A0A3F2Y3U7_DEKBR | -
r_0486No1: glyceraldehyde-3-phosphate dehydrogenase (No1) | glyceraldehyde 3-phosphate + NAD + phosphate + 6.2846e-07 prot_A0A3F2Y7B1 → 1,3-bisphospho-D-glycerate + H+ + NADH | cytoplasm | - | A0A3F2Y7B1_DEKBR | -
r_0356No1: diphosphoglyceromutase (No1) | 1,3-bisphospho-D-glycerate + 8.6806e-08 prot_A0A3F2Y365 → 2,3-bisphospho-D-glyceric acid + H+ | cytoplasm | - | A0A3F2Y365_DEKBR | -
r_0356_REVNo1: diphosphoglyceromutase (reversible) (No1) | 2,3-bisphospho-D-glyceric acid + H+ + 8.6806e-08 prot_A0A3F2Y365 → 1,3-bisphospho-D-glycerate | cytoplasm | - | A0A3F2Y365_DEKBR | -
r_0892No1: phosphoglycerate kinase (No1) | 1,3-bisphospho-D-glycerate + ADP + 1.055e-07 prot_A0A3F2Y7R7 → 3-phosphonato-D-glycerate(3-) + ATP | cytoplasm | - | A0A3F2Y7R7_DEKBR | -
r_0891No1: phosphoglycerate dehydrogenase (No1) | 3-phosphonato-D-glycerate(3-) + NAD + 7.215e-08 prot_A0A3F2Y1K5 → 3-phospho-hydroxypyruvate + H+ + NADH | cytoplasm | - | A0A3F2Y1K5_DEKBR | -
r_0918: phosphoserine transaminase | 3-phospho-hydroxypyruvate + L-glutamate → 2-oxoglutarate + 3-phospho-serine | cytoplasm | 2.6.1.52 | A0A3F2XZ38_DEKBR | -
r_0851: phenylalanine transaminase | 2-oxoglutarate + L-phenylalanine → keto-phenylpyruvate + L-glutamate | cytoplasm | 2.6.1.39, 2.6.1.57 | Dekkera_bruxellensis@Seq_4663 | -
r_2118: tryptophan transaminase | keto-phenylpyruvate + L-tryptophan → indole-3-pyruvate + L-phenylalanine | cytoplasm | 2.6.1.57, 2.6.1.7 | A0A3F2YA20_DEKBR | -
r_0567: indole-3-pyruvate decarboxylase | H+ + indole-3-pyruvate → carbon dioxide + indol-3-ylacetaldehyde | cytoplasm | 4.1.1.-, 4.1.1.1, 4.1.1.43, 4.1.1.74 | A0A3F2Y4V8_DEKBR | -
arm_r_0186: aldehyde dehydrogenase (tryptophol, NAD) (arm) | H+ + indol-3-ylacetaldehyde + NADH → pmet_r_0186 | cytoplasm | - | A0A3F2XYU1_DEKBR or A0A3F2XYX7_DEKBR or A0A3F2Y544_DEKBR or A0A3F2Y1W9_DEKBR | -
r_0186No1: aldehyde dehydrogenase (tryptophol, NAD) (No1) | 8.0515e-06 prot_A0A3F2XYU1 + pmet_r_0186 → NAD + tryptophol | cytoplasm | - | A0A3F2XYU1_DEKBR | -
r_0186No2: aldehyde dehydrogenase (tryptophol, NAD) (No2) | 8.0515e-06 prot_A0A3F2XYX7 + pmet_r_0186 → NAD + tryptophol | cytoplasm | - | A0A3F2XYX7_DEKBR | -
r_0186No3: aldehyde dehydrogenase (tryptophol, NAD) (No3) | 8.0515e-06 prot_A0A3F2Y544 + pmet_r_0186 → NAD + tryptophol | cytoplasm | - | A0A3F2Y544_DEKBR | -
r_0186No4: aldehyde dehydrogenase (tryptophol, NAD) (No4) | 8.0515e-06 prot_A0A3F2Y1W9 + pmet_r_0186 → NAD + tryptophol | cytoplasm | - | A0A3F2Y1W9_DEKBR | -
r_2117: phenylalanine transaminase | L-phenylalanine + pyruvate → keto-phenylpyruvate + L-alanine | cytoplasm | 2.6.1.57, 2.6.1.7 | A0A3F2YA20_DEKBR | -
r_0851_REV: phenylalanine transaminase (reversible) | keto-phenylpyruvate + L-glutamate → 2-oxoglutarate + L-phenylalanine | cytoplasm | 2.6.1.39, 2.6.1.57 | Dekkera_bruxellensis@Seq_4663 | -
r_1056: tryptophan transaminase | 2-oxoglutarate + L-tryptophan → indole-3-pyruvate + L-glutamate | cytoplasm | 2.6.1.39, 2.6.1.57 | Dekkera_bruxellensis@Seq_4663 | -
r_0538: histidinol-phosphate transaminase | 3-(imidazol-4-yl)-2-oxopropyl dihydrogen phosphate + L-glutamate → 2-oxoglutarate + L-histidinol phosphate | cytoplasm | 2.6.1.9 | A0A3F2Y658_DEKBR | -
r_0018_REV: 2-aminoadipate transaminase (reversible) | 2-oxoglutarate + L-2-aminoadipate → 2-oxoadipic acid + L-glutamate | cytoplasm | 2.6.1.39, 2.6.1.57, 2.6.1.7 | A0A3F2Y4N4_DEKBR or Dekkera_bruxellensis@Seq_4663 or A0A3F2YAC1_DEKBR | -
r_0989: saccharopine dehydrogenase (NADP, L-glutamate forming) | H+ + L-allysine + L-glutamate + NADPH → H2O + L-saccharopine + NADP(+) | cytoplasm | 1.5.1.10 | A0A3F2Y287_DEKBR | -
r_0988No1: saccharopine dehydrogenase (NAD, L-lysine forming) (No1) | H2O + L-saccharopine + NAD + 1.4775e-05 prot_A0A3F2Y6B9 → 2-oxoglutarate + H+ + L-lysine + NADH | cytoplasm | - | A0A3F2Y6B9_DEKBR | -
r_1063_REV: tyrosine transaminase (reversible) | 2-oxoglutarate + L-tyrosine → 3-(4-hydroxyphenyl)pyruvate + L-glutamate | cytoplasm | 2.6.1.39, 2.6.1.57 | Dekkera_bruxellensis@Seq_4663 | -
r_1063: tyrosine transaminase | 3-(4-hydroxyphenyl)pyruvate + L-glutamate → 2-oxoglutarate + L-tyrosine | cytoplasm | 2.6.1.39, 2.6.1.57 | Dekkera_bruxellensis@Seq_4663 | -
arm_r_0216: aspartate transaminase (arm) | 2-oxoglutarate + L-aspartate → pmet_r_0216 | cytoplasm | - | A0A3F2Y338_DEKBR or A0A3F2XY64_DEKBR | -
r_0216No1: aspartate transaminase (No1) | pmet_r_0216 + 5.2411e-07 prot_A0A3F2Y338 → L-glutamate + oxaloacetate | cytoplasm | - | A0A3F2Y338_DEKBR | -
arm_r_0216_REV: aspartate transaminase (reversible) (arm) | L-glutamate + oxaloacetate → pmet_r_0216_REV | cytoplasm | - | A0A3F2Y338_DEKBR or A0A3F2XY64_DEKBR | -
r_0216_REVNo1: aspartate transaminase (reversible) (No1) | 4.1459e-07 prot_A0A3F2Y338 + pmet_r_0216_REV → 2-oxoglutarate + L-aspartate | cytoplasm | - | A0A3F2Y338_DEKBR | -
r_0663No1: isoleucine transaminase (No1) | 2-oxoglutarate + L-isoleucine + 2.584e-07 prot_A0A3F2Y400 → (S)-3-methyl-2-oxopentanoate + L-glutamate | cytoplasm | - | A0A3F2Y400_DEKBR | -
r_0064: 3-methyl-2-oxopentanoate decarboxylase | (S)-3-methyl-2-oxopentanoate + H+ → 2-methylbutanal + carbon dioxide | cytoplasm | 4.1.1.-, 4.1.1.1, 4.1.1.43, 4.1.1.74 | A0A3F2Y4V8_DEKBR | -
r_0168: aldehyde dehydrogenase (2-methylbutanol, NADP) | 2-methylbutanal + H+ + NADPH → 2-methylbutanol + NADP(+) | cytoplasm | 1.1.1.-, 1.1.1.2 | A0A3F2Y6Q3_DEKBR or A0A3F2Y4U5_DEKBR or A0A3F2Y2F0_DEKBR | -
arm_r_0659: isocitrate dehydrogenase (NADP) (arm) | isocitrate + NADP(+) → pmet_r_0659 | cytoplasm | - | A0A3F2Y9Z0_DEKBR or A0A3F2Y1S0_DEKBR | -
r_0659No1: isocitrate dehydrogenase (NADP) (No1) | pmet_r_0659 + 1.0893e-06 prot_A0A3F2Y9Z0 → 2-oxoglutarate + carbon dioxide + NADPH | cytoplasm | - | A0A3F2Y9Z0_DEKBR | -
r_0681No1: L-erythro-4-hydroxyglutamate:2-oxoglutarate aminotransferase (No1) | 2-oxoglutarate + erythro-4-hydroxy-L-glutamic acid + 8.6266e-07 prot_A0A3F2Y338 → 4-hydroxy-2-oxoglutarate + L-glutamate | cytoplasm | - | A0A3F2Y338_DEKBR | -
r_0663_REVNo1: isoleucine transaminase (reversible) (No1) | (S)-3-methyl-2-oxopentanoate + L-glutamate + 2.584e-07 prot_A0A3F2Y400 → 2-oxoglutarate + L-isoleucine | cytoplasm | - | A0A3F2Y400_DEKBR | -
r_0699No1: leucine transaminase (No1) | 2-oxoglutarate + L-leucine + 3.0933e-07 prot_A0A3F2Y400 → 4-methyl-2-oxopentanoate + L-glutamate | cytoplasm | - | A0A3F2Y400_DEKBR | -
r_0072: 4-methyl-2-oxopentanoate decarboxylase | 4-methyl-2-oxopentanoate + H+ → 3-methylbutanal + carbon dioxide | cytoplasm | 4.1.1.- | A0A3F2Y4V8_DEKBR | -
r_0181: aldehyde dehydrogenase (isoamyl alcohol, NADP) | 3-methylbutanal + H+ + NADPH → isoamylol + NADP(+) | cytoplasm | 1.1.1.2 | A0A3F2Y6Q3_DEKBR or A0A3F2Y2F0_DEKBR | -
r_0939No1: prephenate dehydrogenase (NADP) (No1) | NADP(+) + prephenate + 1.0562e-05 prot_A0A3F2Y9H9 → 3-(4-hydroxyphenyl)pyruvate + carbon dioxide + NADPH | cytoplasm | - | A0A3F2Y9H9_DEKBR | -
r_2119: tyrosine transaminase | 3-(4-hydroxyphenyl)pyruvate + L-alanine → L-tyrosine + pyruvate | cytoplasm | 2.6.1.57, 2.6.1.7 | A0A3F2YA20_DEKBR | -
r_2119_REV: tyrosine transaminase (reversible) | L-tyrosine + pyruvate → 3-(4-hydroxyphenyl)pyruvate + L-alanine | cytoplasm | 2.6.1.57, 2.6.1.7 | A0A3F2YA20_DEKBR | -
r_0156: alanine glyoxylate aminotransferase | glyoxylate + L-alanine → L-glycine + pyruvate | cytoplasm | 2.6.1.44 | A0A3F2Y1U9_DEKBR | -
r_0914: phosphoribosylglycinamidine synthetase | 5-phosphoribosylamine + ATP + L-glycine → 5-phospho-ribosyl-glycineamide + ADP + H+ + phosphate | cytoplasm | 6.3.3.1, 6.3.4.13 | A0A3F2Y3X8_DEKBR | -
r_0502_REVNo1: glycine hydroxymethyltransferase (reversible) (No1) | 5,10-methylenetetrahydrofolate + H2O + L-glycine + 4.3403e-07 prot_A0A3F2Y108 → L-serine + THF | cytoplasm | - | A0A3F2Y108_DEKBR | -
r_0502No1: glycine hydroxymethyltransferase (No1) | L-serine + THF + 4.3403e-07 prot_A0A3F2Y108 → 5,10-methylenetetrahydrofolate + H2O + L-glycine | cytoplasm | - | A0A3F2Y108_DEKBR | -
r_0959: pyruvate decarboxylase | H+ + pyruvate → acetaldehyde + carbon dioxide | cytoplasm | 4.1.1.-, 4.1.1.1, 4.1.1.43, 4.1.1.74 | A0A3F2Y4V8_DEKBR | -
r_0095: acetaldehyde condensation | 2 acetaldehyde → (R)-acetoin | cytoplasm | 4.1.1.-, 4.1.1.1, 4.1.1.43, 4.1.1.74 | A0A3F2Y4V8_DEKBR | -
r_0960: pyruvate decarboxylase (acetoin-forming) | acetaldehyde + H+ + pyruvate → (R)-acetoin + carbon dioxide | cytoplasm | 4.1.1.-, 4.1.1.1, 4.1.1.43, 4.1.1.74 | A0A3F2Y4V8_DEKBR | -
r_2115: alcohol dehydrogenase, (acetaldehyde to ethanol) | acetaldehyde + H+ + NADH → ethanol + NAD | cytoplasm | 1.1.1.1 | A0A3F2XYU1_DEKBR or A0A3F2Y544_DEKBR or A0A3F2Y1W9_DEKBR | -
r_0163: alcohol dehydrogenase (ethanol to acetaldehyde) | ethanol + NAD → acetaldehyde + H+ + NADH | cytoplasm | 1.1.1.1 | A0A3F2XYU1_DEKBR or A0A3F2Y544_DEKBR or A0A3F2Y1W9_DEKBR | -
r_2117_REV: phenylalanine transaminase (reversible) | keto-phenylpyruvate + L-alanine → L-phenylalanine + pyruvate | cytoplasm | 2.6.1.57, 2.6.1.7 | A0A3F2YA20_DEKBR | -
arm_r_0179: aldehyde dehydrogenase (isoamyl alcohol, NAD) (arm) | 3-methylbutanal + H+ + NADH → pmet_r_0179 | cytoplasm | - | A0A3F2XYU1_DEKBR or A0A3F2XYX7_DEKBR or A0A3F2Y544_DEKBR or A0A3F2Y1W9_DEKBR | -
r_0179No1: aldehyde dehydrogenase (isoamyl alcohol, NAD) (No1) | 8.0515e-06 prot_A0A3F2XYU1 + pmet_r_0179 → isoamylol + NAD | cytoplasm | - | A0A3F2XYU1_DEKBR | -
r_0179No2: aldehyde dehydrogenase (isoamyl alcohol, NAD) (No2) | 8.0515e-06 prot_A0A3F2XYX7 + pmet_r_0179 → isoamylol + NAD | cytoplasm | - | A0A3F2XYX7_DEKBR | -
r_0179No3: aldehyde dehydrogenase (isoamyl alcohol, NAD) (No3) | 8.0515e-06 prot_A0A3F2Y544 + pmet_r_0179 → isoamylol + NAD | cytoplasm | - | A0A3F2Y544_DEKBR | -
r_0179No4: aldehyde dehydrogenase (isoamyl alcohol, NAD) (No4) | 8.0515e-06 prot_A0A3F2Y1W9 + pmet_r_0179 → isoamylol + NAD | cytoplasm | - | A0A3F2Y1W9_DEKBR | -
r_0699_REVNo1: leucine transaminase (reversible) (No1) | 4-methyl-2-oxopentanoate + L-glutamate + 2.584e-07 prot_A0A3F2Y400 → 2-oxoglutarate + L-leucine | cytoplasm | - | A0A3F2Y400_DEKBR | -
r_0819No1: ornithine transaminase (No1) | 2-oxoglutarate + ornithine + 0.0083417 prot_A0A3F2Y5V1 → L-glutamate + L-glutamic 5-semialdehyde | cytoplasm | - | CAR2 | -
r_1087_REVNo1: valine transaminase (reversible) (No1) | 3-methyl-2-oxobutanoate + L-glutamate + 2.584e-07 prot_A0A3F2Y400 → 2-oxoglutarate + L-valine | cytoplasm | - | A0A3F2Y400_DEKBR | -
r_1087No1: valine transaminase (No1) | 2-oxoglutarate + L-valine + 2.2474e-07 prot_A0A3F2Y400 → 3-methyl-2-oxobutanoate + L-glutamate | cytoplasm | - | A0A3F2Y400_DEKBR | -
r_0062: 3-methyl-2-oxobutanoate decarboxylase | 3-methyl-2-oxobutanoate + H+ → carbon dioxide + isobutyraldehyde | cytoplasm | 4.1.1.-, 4.1.1.1, 4.1.1.43, 4.1.1.74 | A0A3F2Y4V8_DEKBR | -
r_0184: aldehyde dehydrogenase (isobutyl alcohol, NADP) | H+ + isobutyraldehyde + NADPH → isobutanol + NADP(+) | cytoplasm | 1.1.1.2 | A0A3F2Y6Q3_DEKBR or A0A3F2Y2F0_DEKBR | -
arm_r_0182: aldehyde dehydrogenase (isobutyl alcohol, NAD) (arm) | H+ + isobutyraldehyde + NADH → pmet_r_0182 | cytoplasm | - | A0A3F2XYU1_DEKBR or A0A3F2XYX7_DEKBR or A0A3F2Y544_DEKBR or A0A3F2Y1W9_DEKBR | -
r_0182No1: aldehyde dehydrogenase (isobutyl alcohol, NAD) (No1) | 8.0515e-06 prot_A0A3F2XYU1 + pmet_r_0182 → isobutanol + NAD | cytoplasm | - | A0A3F2XYU1_DEKBR | -
r_0182No2: aldehyde dehydrogenase (isobutyl alcohol, NAD) (No2) | 8.0515e-06 prot_A0A3F2XYX7 + pmet_r_0182 → isobutanol + NAD | cytoplasm | - | A0A3F2XYX7_DEKBR | -
r_0182No3: aldehyde dehydrogenase (isobutyl alcohol, NAD) (No3) | 8.0515e-06 prot_A0A3F2Y544 + pmet_r_0182 → isobutanol + NAD | cytoplasm | - | A0A3F2Y544_DEKBR | -
r_0182No4: aldehyde dehydrogenase (isobutyl alcohol, NAD) (No4) | 8.0515e-06 prot_A0A3F2Y1W9 + pmet_r_0182 → isobutanol + NAD | cytoplasm | - | A0A3F2Y1W9_DEKBR | -
r_0659No2: isocitrate dehydrogenase (NADP) (No2) | pmet_r_0659 + 1.0893e-06 prot_A0A3F2Y1S0 → 2-oxoglutarate + carbon dioxide + NADPH | cytoplasm | - | A0A3F2Y1S0_DEKBR | -
arm_r_0166: aldehyde dehydrogenase (2-methylbutanol, NAD) (arm) | 2-methylbutanal + H+ + NADH → pmet_r_0166 | cytoplasm | - | A0A3F2XYU1_DEKBR or A0A3F2XYX7_DEKBR or A0A3F2Y544_DEKBR or A0A3F2Y1W9_DEKBR | -
r_0166No1: aldehyde dehydrogenase (2-methylbutanol, NAD) (No1) | pmet_r_0166 + 8.0515e-06 prot_A0A3F2XYU1 → 2-methylbutanol + NAD | cytoplasm | - | A0A3F2XYU1_DEKBR | -
r_0166No2: aldehyde dehydrogenase (2-methylbutanol, NAD) (No2) | pmet_r_0166 + 8.0515e-06 prot_A0A3F2XYX7 → 2-methylbutanol + NAD | cytoplasm | - | A0A3F2XYX7_DEKBR | -
r_0166No3: aldehyde dehydrogenase (2-methylbutanol, NAD) (No3) | pmet_r_0166 + 8.0515e-06 prot_A0A3F2Y544 → 2-methylbutanol + NAD | cytoplasm | - | A0A3F2Y544_DEKBR | -
r_0166No4: aldehyde dehydrogenase (2-methylbutanol, NAD) (No4) | pmet_r_0166 + 8.0515e-06 prot_A0A3F2Y1W9 → 2-methylbutanol + NAD | cytoplasm | - | A0A3F2Y1W9_DEKBR | -
r_0208: argininosuccinate synthase | ATP + L-aspartate + L-citrulline → (N(omega)-L-arginino)succinic acid + AMP + diphosphate + H+ | cytoplasm | 6.3.4.5 | A0A3F2Y6D1_DEKBR | -
r_0207: argininosuccinate lyase | (N(omega)-L-arginino)succinic acid → fumarate + L-arginine | cytoplasm | 4.3.2.1 | ARG4 | -
r_0452: fumarase, cytoplasmic | fumarate + H2O → (S)-malate | cytoplasm | 4.2.1.2 | A0A3F2XWP0_DEKBR | -
r_0452_REV: fumarase, cytoplasmic (reversible) | (S)-malate → fumarate + H2O | cytoplasm | 4.2.1.2 | A0A3F2XWP0_DEKBR | -
r_0152_REV: adenylosuccinate lyase (reversible) | AMP + fumarate → adenylo-succinate | cytoplasm | 4.3.2.2 | Dekkera_bruxellensis@Seq_4651 | -
r_0152: adenylosuccinate lyase | adenylo-succinate → AMP + fumarate | cytoplasm | 4.3.2.2 | Dekkera_bruxellensis@Seq_4651 | -
r_0207_REV: argininosuccinate lyase (reversible) | fumarate + L-arginine → (N(omega)-L-arginino)succinic acid | cytoplasm | 4.3.2.1 | ARG4 | -
r_0208_REV: argininosuccinate synthase (reversible) | (N(omega)-L-arginino)succinic acid + AMP + diphosphate + H+ → ATP + L-aspartate + L-citrulline | cytoplasm | 6.3.4.5 | A0A3F2Y6D1_DEKBR | -
r_0215: aspartate kinase | ATP + L-aspartate → 4-phospho-L-aspartate + ADP | cytoplasm | 2.7.2.4 | A0A3F2YA09_DEKBR | -
r_0219: aspartate-semialdehyde dehydrogenase | 4-phospho-L-aspartate + H+ + NADPH → L-aspartate 4-semialdehyde + NADP(+) + phosphate | cytoplasm | 1.2.1.11 | A0A3F2Y4C8_DEKBR | -
r_0546: homoserine dehydrogenase (NADH) | H+ + L-aspartate 4-semialdehyde + NADH → L-homoserine + NAD | cytoplasm | 1.1.1.3 | A0A3F2Y7I8_DEKBR | -
r_0549: homoserine O-trans-acetylase | acetyl-CoA + L-homoserine → coenzyme A + O-acetyl-L-homoserine | cytoplasm | 2.3.1.31 | A0A3F2Y2J0_DEKBR | -
r_0311: cystathionine gamma-synthase | L-cysteine + O-acetyl-L-homoserine → acetate + H+ + L-cystathionine | cytoplasm | 2.5.1.48 | A0A3F2Y910_DEKBR | -
r_0815_REV: O-succinylhomoserine lyase (L-cysteine) (reversible) | H+ + L-cystathionine + succinate → L-cysteine + O-succinyl-L-homoserine | cytoplasm | 4.4.1.1 | A0A3F2Y910_DEKBR | -
r_0815: O-succinylhomoserine lyase (L-cysteine) | L-cysteine + O-succinyl-L-homoserine → H+ + L-cystathionine + succinate | cytoplasm | 4.4.1.1 | A0A3F2Y910_DEKBR | -
r_0812: O-acetylhomoserine (thiol)-lyase | methanethiol + O-acetyl-L-homoserine → acetate + H+ + L-methionine | cytoplasm | 2.5.1.47, 2.5.1.49 | A0A3F2Y4X3_DEKBR | -
r_0813: O-acetylhomoserine (thiol)-lyase | hydrogen sulfide + O-acetyl-L-homoserine → acetate + H+ + L-homocysteine | cytoplasm | 2.5.1.47, 2.5.1.49 | A0A3F2Y4X3_DEKBR | -
r_0547: homoserine dehydrogenase (NADP) | H+ + L-aspartate 4-semialdehyde + NADPH → L-homoserine + NADP(+) | cytoplasm | 1.1.1.3 | A0A3F2Y7I8_DEKBR | -
r_0908: phosphoribosyl amino imidazolesuccinocarbozamide synthetase | ATP + L-aspartate + phosphoribosyl-carboxy-aminoimidazole → 5'-phosphoribosyl-4-(N-succinocarboxamide)-5-aminoimidazole + ADP + H+ + phosphate | cytoplasm | 6.3.2.6 | A0A3F2Y851_DEKBR | -
r_0151: adenylosuccinate lyase (AICAR) | 5'-phosphoribosyl-4-(N-succinocarboxamide)-5-aminoimidazole → AICAR + fumarate | cytoplasm | 4.3.2.2 | Dekkera_bruxellensis@Seq_4651 | -
r_0912: phosphoribosylaminoimidazolecarboxamide formyltransferase | 10-formyl-THF + AICAR → phosphoribosyl-formamido-carboxamide + THF | cytoplasm | 2.1.2.3, 3.5.4.10 | A0A3F2Y947_DEKBR | -
r_0216_REVNo2: aspartate transaminase (reversible) (No2) | 4.1459e-07 prot_A0A3F2XY64 + pmet_r_0216_REV → 2-oxoglutarate + L-aspartate | cytoplasm | - | A0A3F2XY64_DEKBR | -
r_0884: phosphoenolpyruvate carboxykinase | ATP + oxaloacetate → ADP + carbon dioxide + phosphoenolpyruvate | cytoplasm | 4.1.1.49 | A0A3F2Y9C1_DEKBR | -
r_0042: 3-deoxy-D-arabino-heptulosonate 7-phosphate synthetase | D-erythrose 4-phosphate + H2O + phosphoenolpyruvate → 7-phospho-2-dehydro-3-deoxy-D-arabino-heptonic acid + phosphate | cytoplasm | 2.5.1.54 | Dekkera_bruxellensis@Seq_556 or Dekkera_bruxellensis@Seq_293 | -
r_0040No1: 3-dehydroquinate synthase (No1) | 7-phospho-2-dehydro-3-deoxy-D-arabino-heptonic acid + 1.1111e-08 prot_A0A3F2Y6Q2 → 3-dehydroquinate + phosphate | cytoplasm | - | A0A3F2Y6Q2_DEKBR | -
r_0039No1: 3-dehydroquinate dehydratase (No1) | 3-dehydroquinate + 8.9606e-07 prot_A0A3F2Y6Q2 → 3-dehydroshikimate + H2O | cytoplasm | - | A0A3F2Y6Q2_DEKBR | -
r_0996No1: shikimate dehydrogenase (No1) | 3-dehydroshikimate + H+ + NADPH + 8.4431e-07 prot_A0A3F2Y6Q2 → NADP(+) + shikimate | cytoplasm | - | A0A3F2Y6Q2_DEKBR | -
r_0997No1: shikimate kinase (No1) | ATP + shikimate + 6.4901e-07 prot_A0A3F2Y6Q2 → 3-phosphoshikimic acid + ADP + H+ | cytoplasm | - | A0A3F2Y6Q2_DEKBR | -
r_0065No1: 3-phosphoshikimate 1-carboxyvinyltransferase (No1) | 3-phosphoshikimic acid + phosphoenolpyruvate + 2.7778e-06 prot_A0A3F2Y6Q2 → 5-O-(1-carboxyvinyl)-3-phosphoshikimic acid + phosphate | cytoplasm | - | A0A3F2Y6Q2_DEKBR | -
r_0279No1: chorismate synthase (No1) | 5-O-(1-carboxyvinyl)-3-phosphoshikimic acid + 0.00031928 prot_A0A3F2Y3K8 → chorismate + phosphate | cytoplasm | - | A0A3F2Y3K8_DEKBR | -